L-valine biosynthesis in Flavobacterium dankookense

Class: Amino-acid biosynthesis. Proteins placed by automatic annotation (unreviewed entries).

Sub-pathway: L-valine from pyruvate
Step 4 of 4: branched-chain-amino-acid transaminase (EC 2.6.1.42). Genes: BC748_0497 (A0A4R6QEQ1)
  L-leucine + 2-oxoglutarate = 4-methyl-2-oxopentanoate + L-glutamate [RHEA:18321]
  L-valine + 2-oxoglutarate = 3-methyl-2-oxobutanoate + L-glutamate [RHEA:24813]
  L-isoleucine + 2-oxoglutarate = (S)-3-methyl-2-oxopentanoate + L-glutamate [RHEA:24801]
Step 4 of 4: branched-chain-amino-acid transaminase (EC 2.6.1.42). Genes: BC748_2398 (A0A4R6Q925)
  L-isoleucine + 2-oxoglutarate = (S)-3-methyl-2-oxopentanoate + L-glutamate [RHEA:24801]
  L-valine + 2-oxoglutarate = 3-methyl-2-oxobutanoate + L-glutamate [RHEA:24813]
  L-leucine + 2-oxoglutarate = 4-methyl-2-oxopentanoate + L-glutamate [RHEA:18321]
